EMBL GEMs Coriobacterium glomerans PW2: genome-scale metabolic model of Coriobacterium glomerans PW2
Built automatically with CarveMe from the RefSeq genome (Machado et al. 2018, PMID 30192979).

The model has 1108 reactions, 832 metabolites and 461 genes. Metabolites by compartment: cytosol 587, extracellular space 128, periplasm 117.
The model file names no subsystems; reactions are grouped by the subsystem or pathway that their identifiers have in BiGG, VMH, KEGG or MetaCyc, so a group may be only a fragment of its pathway.

Subsystems (reactions, genes):
- Exchange and demand reactions: 130, 0
- Glycerophospholipid metabolism: 112, 12
- Alternate Carbon Metabolism: 91, 94
- Transport, Inner Membrane: 87, 43
- Cofactor and Prosthetic Group Biosynthesis: 73, 55
- Transport: 70, 55
- Nucleotide Salvage Pathway: 68, 34
- Cell Envelope Biosynthesis: 48, 26
- Transport, Outer Membrane Porin: 34, 2
- Membrane Lipid Metabolism: 31, 2
- Purine and Pyrimidine Biosynthesis: 23, 18
- Transport, extracellular: 22, 5
- Arginine and proline metabolism: 22, 17
- Inorganic Ion Transport and Metabolism: 22, 11
- Glycolysis / Gluconeogenesis: 19, 27
- Methionine Metabolism: 18, 6
- Reactions with no subsystem: 12, 13
- Tyrosine, Tryptophan, and Phenylalanine Metabolism: 12, 2
- Pyruvate metabolism: 11, 15
- Threonine and Lysine Metabolism: 9, 4
- Carbohydrates and related molecules: 9, 7
- Folate Metabolism: 9, 5
- Pentose phosphate pathway: 9, 15
- 4 hydroxyphenylacetate catabolism: 7, 2
- Cysteine Metabolism: 7, 6
- Glycine and Serine Metabolism: 7, 9
- Tyrosine metabolism: 6, 1
- Valine, leucine, and isoleucine metabolism: 6, 1
- Vitamins and Cofactor Biosynthesis: 6, 4
- Anaplerotic Reactions: 6, 6
- Citric Acid Cycle: 5, 7
- Murein Recycling: 4, 2
- Alanine and Aspartate Metabolism: 4, 4
- Methylglyoxal Metabolism: 4, 4
- Xylan Metabolism: 4, 2
- Transport, Outer Membrane: 3, 1
- Galactose metabolism: 3, 2
- Nucleotide Metabolism: 3, 3
- Nitrogen metabolism: 3, 2
- Purine metabolism: 3, 2
- Starch and sucrose metabolism: 3, 3
- Pyrimidine metabolism: 3, 2
- Fatty acid synthesis: 3, 0
- Fructose and mannose metabolism: 3, 5
- Energy Metabolism: 3, 4
- Putative Transporters: 3, 2
- Glutamate metabolism: 3, 3
- Murein Biosynthesis: 3, 3
- 1 2 Propanediol Catabolism: 2, 1
- Glycolysis: 2, 1
- Aromatic Acid Breakdown: 2, 2
- Thiamine metabolism: 2, 0
- Glycerolipid metabolism: 2, 3
- Histidine metabolism: 2, 2
- Aromatic Compound degradation: 2, 0
- Butanoate metabolism: 2, 1
- Oxidative Phosphorylation: 2, 2
- Polyprenyl Metabolism: 2, 1
- Fatty Acid Metabolism: 2, 0
- Glucan Metabolism: 2, 1
- Central Metabolism: 2, 3
- Biomass and maintenance functions: 2, 3
- Amino acids and related molecules: 2, 0
- Aminosugars metabolism: 1, 1
- Pyruvate Met: 1, 1
- Nucleotides: 1, 1
- Ubiquinone Biosynthesis: 1, 0
- Phenylalanine, tyrosine and tryptophan biosynthesis: 1, 0
- Glycine, serine and threonine metabolism: 1, 0
- Alternate Carbon and Nitrogen source, Amines and Polyamines Metabolism: 1, 0
- Coenzymes and prosthetic groups: 1, 0
- Cellulose Metabolism: 1, 0
- Other Amino Acid Metabolism: 1, 2
- Other function: 1, 1
- Lysine biosynthesis: 1, 0
- Folate biosynthesis: 1, 1
- Glyoxylate Metabolism: 1, 1
- Calvin cycle/Pentose phosphate pathway: 1, 0
- Glycine, serine, alanine, and threonine metabolism: 1, 0
- Laminarine Metabolism: 1, 1
- NAD Metabolism: 1, 2
- Amino Acid Metabolism: 1, 2
- TCA cycle: 1, 1
- Respiration: 1, 1
- Vitamin B6 metabolism: 1, 1
- Raffinose Metabolism: 1, 2
- Alternate Carbon source: 1, 1
- Secondary transporters: 1, 1
- Glycogen and sucrose metabolism: 1, 0
- Alanine, aspartate and glutamate metabolism: 1, 0
- Oxidoreduction of electron transfer metabolites: 1, 0
- Sulfur metabolism: 1, 0
- Lipopolysaccharide biosynthesis: 1, 1
- Nucleotide interconversion: 1, 0
- Tryptophan metabolism: 1, 1

Biomass reaction Biomass reaction: 0.000215957 10-Formyltetrahydrofolate + 0.497466 L-Alanine + 0.000215957 S-Adenosyl-L-methionine + 0.286451 L-Arginine + 0.233442 L-Asparagine + 0.233442 L-Aspartate + 52.4155 ATP + 0.00504062 Calcium + 0.00504062 Chloride + 0.000557809 Coenzyme A + 9.68419e-05 Co2+ + 0.129292 CTP + 0.000686609 Cu2+ + 0.0886878 L-Cysteine + 0.0253397 DATP + 0.0261638 DCTP + 0.0261638 DGTP + 0.0253397 DTTP + 0.000215957 Flavin adenine dinucleotide oxidized + 0.00650293 Fe2+ + 0.00756142 Fe3+ + 0.254849 L-Glutamine + 0.254849 L-Glutamate + 0.59329 Glycine + 0.208303 GTP + 47.0666 H2O + 0.0917461 L-Histidine + 0.281354 L-Isoleucine + 0.189029 Potassium + 0.436303 L-Leucine + 0.332324 L-Lysine + 0.148832 L-Methionine + 0.00840103 Magnesium + 0.000215957 5,10-Methylenetetrahydrofolate + 0.000669178 Mn2+ + 9.68419e-05 Menaquinol 8 + 0.00177318 Nicotinamide adenine dinucleotide + 0.000432883 Nicotinamide adenine dinucleotide phosphate + 0.179414 L-Phenylalanine + 0.214074 L-Proline + 0.000215957 Pyridoxal 5'-phosphate + 0.000215957 Riboflavin + 0.208977 L-Serine + 0.004201 Sulfate + 0.000215957 5,6,7,8-Tetrahydrofolate + 0.000215957 Thiamine diphosphate + 0.245675 L-Threonine + 0.0550478 L-Tryptophan + 0.133541 L-Tyrosine + 0.0968419 Undecaprenyl-diphospho-N-acetylmuramoyl-(N-acetylglucosamine)-L-ala-D-glu-meso-2,6-diaminopimeloyl-D-ala-D-ala + 0.139553 UTP + 0.409798 L-Valine + 0.000330231 Zinc => 52.2462 ADP + 52.2462 H+ + 52.242 Phosphate + 0.749462 Diphosphate